Leading strand synthesis

Organism: Pinus taeda
Source: Plant Reactome R-PTA-9675815

Inferred computationally, by protein orthology, from the curated rice pathway; names of forms and residue numbers follow that pathway's proteins.

Parent pathway: DNA strand Elongation

Steps in order:

Step 1. Binding of RFC
Equation: RNA primer:origin duplex:DNA primer + RFC heteropentamer -> RFC heteropentamer:RNA primer:DNA primer:origin duplex
Takes place in: nucleoplasm
Where:
  RNA primer:origin duplex:DNA primer = complex of DNA primer, RNA primer:origin duplex:DNA polymerase alpha:primase complex
  RNA primer:origin duplex:DNA polymerase alpha:primase complex = complex of RNA primer, origin of replication, DNA polymerase alpha:primase
  DNA polymerase alpha:primase = complex of PITA_000015154-RA, Ghost homologue of POLA2, Ghost homologue of POLA3, Ghost homologue of POLA4
  RFC heteropentamer = complex of Ghost homologue of RFC1, Homologues of RFC2, Ghost homologue of RFC3, PITA_000044620-RA, PITA_000014357-RA
  Homologues of RFC2 = any of PITA_000053266-RA, PITA_000004680-RA, PITA_000017905-RA, PITA_000071397-RA, PITA_000021219-RA
  RFC heteropentamer:RNA primer:DNA primer:origin duplex = complex of RFC heteropentamer, RNA primer:origin duplex:DNA primer
Follows, from another pathway: Synthesis of 20 nucelotide primer at origin (in DNA replication Initiation)
Leads to: step 2

Step 2. Formation of sliding clamp
Equation: RFC heteropentamer:RNA primer:DNA primer:origin duplex + PCNA homotrimer + ATP -> ADP + RFC heteropentamer:RNA primer:DNA primer:origin duplex:PCNA homotrimer
Takes place in: nucleoplasm
Where:
  PCNA homotrimer = complex of 3 Homologues of PCNA
  Homologues of PCNA = any of PITA_000058719-RA, PITA_000066258-RA, PITA_000041156-RA, PITA_000066259-RA, PITA_000076985-RA
  RFC heteropentamer:RNA primer:DNA primer:origin duplex:PCNA homotrimer = complex of RFC heteropentamer, RNA primer:origin duplex:DNA primer, PCNA homotrimer
Leads to: step 3

Step 3. Dissociation of RFC after sliding clamp formation
Equation: RFC heteropentamer:RNA primer:DNA primer:origin duplex:PCNA homotrimer -> RFC heteropentamer + RNA primer:DNA primer:origin duplex:PCNA homotrimer
Takes place in: nucleoplasm
Where:
  RNA primer:DNA primer:origin duplex:PCNA homotrimer = complex of RNA primer:origin duplex:DNA primer, PCNA homotrimer
Leads to: step 4

Step 4. Formation of Processive complex
Equation: RNA primer:DNA primer:origin duplex:PCNA homotrimer + DNA polymerase delta tetramer -> Processive complex
Takes place in: nucleoplasm
Where:
  DNA polymerase delta tetramer = complex of Homologues of POLD1, Homologues of POLD2, Ghost homologue of POLD3, Ghost homologue of POLD4
  Homologues of POLD1 = any of PITA_000077675-RA, PITA_000096327-RA, PITA_000058379-RA, PITA_000094136-RA, PITA_000066490-RA, PITA_000071342-RA, PITA_000050098-RA, PITA_000063681-RA, PITA_000058665-RA, PITA_000026674-RA, PITA_000034930-RA, PITA_000047910-RA, PITA_000081749-RA, PITA_000041822-RA, PITA_000093582-RA, PITA_000059333-RA, PITA_000073603-RA
  Homologues of POLD2 = any of PITA_000002822-RA, PITA_000002821-RA
  Processive complex = complex of DNA polymerase delta tetramer, RNA primer:DNA primer:origin duplex:PCNA homotrimer
Leads on, in another pathway, to: Formation of Okazaki fragments (in Lagging strand synthesis)

Participating genes (32): PITA_000002821-RA, PITA_000002822-RA, PITA_000004680-RA, PITA_000014357-RA, PITA_000015154-RA, PITA_000017905-RA, PITA_000021219-RA, PITA_000026674-RA, PITA_000034930-RA, PITA_000041156-RA, PITA_000041822-RA, PITA_000044620-RA, PITA_000047910-RA, PITA_000050098-RA, PITA_000053266-RA, PITA_000058379-RA, PITA_000058665-RA, PITA_000058719-RA, PITA_000059333-RA, PITA_000063681-RA, PITA_000066258-RA, PITA_000066259-RA, PITA_000066490-RA, PITA_000071342-RA, PITA_000071397-RA, PITA_000073603-RA, PITA_000076985-RA, PITA_000077675-RA, PITA_000081749-RA, PITA_000093582-RA, PITA_000094136-RA, PITA_000096327-RA